Organism: Umezawaea tangerina. Proteins placed by automatic annotation (unreviewed entries).

Member: ribonucleoside-diphosphate reductase (EC 1.17.4.1). Genes: CLV43_11694 (A0A2T0SME1), CLV43_11693 (A0A2T0SMH1)
  a 2'-deoxyribonucleoside 5'-diphosphate + [thioredoxin]-disulfide + H2O = a ribonucleoside 5'-diphosphate + [thioredoxin]-dithiol [RHEA:23252]

Pathway: DNA replication (genetic information processing) in Umezawaea tangerina.
